A KEGG organism pathway
Organism: Camponotus floridanus (Florida carpenter ant) (Eukaryotes > Animals > Insects > Hymenoptera)
Projected from a reference pathway through KEGG orthologs, so not all of it need apply to this organism.

## Reaction sequence 1
1. Propanoyl-CoA <=> Propenoyl-CoA. Electron-transferring flavoprotein + Propanoyl-CoA <=> Reduced electron-transferring flavoprotein + Propenoyl-CoA (R04432, EC 1.3.8.1). Catalysed by butyryl-CoA dehydrogenase: Arc42 (105248503). Alternatively: Propanoyl-CoA + Oxygen <=> Propenoyl-CoA + Hydrogen peroxide (R12356, EC 1.3.3.6). Catalysed by acyl-CoA oxidase: 105249948, 105256662, 105259108.
2. Propenoyl-CoA <=> 3-Hydroxypropionyl-CoA. 3-Hydroxypropionyl-CoA <=> Propenoyl-CoA + H2O (R03045, EC 4.2.1.17, 4.2.1.-). Catalysed by enoyl-CoA hydratase: Echs1 (105258707); enoyl-CoA hydratase / long-chain 3-hydroxyacyl-CoA dehydrogenase: Mtpalpha (105254374); multifunctional beta-oxidation protein: 105249150, 105249151.
3. 3-Hydroxypropionyl-CoA => 3-Hydroxypropanoate. 3-Hydroxypropanoate + CoA <=> 3-Hydroxypropionyl-CoA + H2O (R03158, EC 3.1.2.4). Catalysed by 3-hydroxyisobutyryl-CoA hydrolase: Hibch (105249032).
4. 3-Hydroxypropanoate <=> 3-Oxopropanoate. 3-Hydroxypropanoate + NAD+ <=> 3-Oxopropanoate + NADH + H+ (R01608, EC 1.1.1.59). Catalysed by 3-hydroxyisobutyrate/3-hydroxypropionate dehydrogenase: 105247857.
5. 3-Oxopropanoate => Acetyl-CoA. 3-Oxopropanoate + CoA + NAD+ <=> Acetyl-CoA + CO2 + NADH + H+ (R00705, EC 1.2.1.18, 1.2.1.27). Catalysed by malonate-semialdehyde dehydrogenase (acetylating) / methylmalonate-semialdehyde dehydrogenase: 105256787. Alternatively: 3-Oxopropanoate + CoA + NADP+ <=> Acetyl-CoA + CO2 + NADPH + H+ (R00706, EC 1.2.1.18). Catalysed by malonate-semialdehyde dehydrogenase (acetylating) / methylmalonate-semialdehyde dehydrogenase: 105256787.

## Further reactions
* Propanoyl-CoA <=> Propionyladenylate. Propionyladenylate + CoA <=> AMP + Propanoyl-CoA (R00926, EC 6.2.1.1, 6.2.1.17). Catalysed by acetyl-CoA synthetase: AcCoAS (105254905); propionyl-CoA synthetase: 105248076.
* Propionyladenylate <=> Propanoate. ATP + Propanoate <=> Diphosphate + Propionyladenylate (R01354, EC 6.2.1.1, 6.2.1.17). Catalysed by acetyl-CoA synthetase: AcCoAS; propionyl-CoA synthetase: 105248076.
* Thiamin diphosphate + 2-Oxobutanoate => 2-(alpha-Hydroxypropyl)thiamine diphosphate. 2-Oxobutanoate + Thiamin diphosphate <=> 2-(alpha-Hydroxypropyl)thiamine diphosphate + CO2 (R10996, EC 1.2.4.4). Catalysed by 2-oxoisovalerate dehydrogenase E1 component subunit alpha: BckdhA (105254270); 2-oxoisovalerate dehydrogenase E1 component subunit beta: BckdhB (105259501).
* 2-(alpha-Hydroxypropyl)thiamine diphosphate + Enzyme N6-(lipoyl)lysine <=> Enzyme N6-(S-propyldihydrolipoyl)lysine + Thiamin diphosphate (R10997, EC 1.2.4.4). Catalysed by 2-oxoisovalerate dehydrogenase E1 component subunit alpha: BckdhA; 2-oxoisovalerate dehydrogenase E1 component subunit beta: BckdhB.
* Enzyme N6-(S-propyldihydrolipoyl)lysine => Enzyme N6-(dihydrolipoyl)lysine + Propanoyl-CoA. Propanoyl-CoA + Enzyme N6-(dihydrolipoyl)lysine <=> CoA + Enzyme N6-(S-propyldihydrolipoyl)lysine (R10998, EC 2.3.1.168). Catalysed by 2-oxoisovalerate dehydrogenase E2 component (dihydrolipoyl transacylase): Dbct (105254228).
* Enzyme N6-(dihydrolipoyl)lysine => Enzyme N6-(lipoyl)lysine. Enzyme N6-(dihydrolipoyl)lysine + NAD+ <=> Enzyme N6-(lipoyl)lysine + NADH + H+ (R07618, EC 1.8.1.4). Catalysed by dihydrolipoyl dehydrogenase: 105252531.
* beta-Alanine <=> 3-Oxopropanoate. beta-Alanine + 2-Oxoglutarate <=> 3-Oxopropanoate + L-Glutamate (R00908, EC 2.6.1.19). Catalysed by 4-aminobutyrate aminotransferase / (S)-3-amino-2-methylpropionate transaminase: 105251346, 105251348.
* Acetyl-CoA => Malonyl-CoA. ATP + Acetyl-CoA + HCO3- <=> ADP + Orthophosphate + Malonyl-CoA (R00742, EC 6.4.1.2). Catalysed by acetyl-CoA carboxylase / biotin carboxylase 1: ACC (105253107).
* Malonyl-CoA => Acetyl-CoA. Malonyl-CoA <=> Acetyl-CoA + CO2 (R00233, EC 4.1.1.9). Catalysed by malonyl-CoA decarboxylase: 105258303.
* (S)-Methylmalonate semialdehyde => Propanoyl-CoA. (S)-Methylmalonate semialdehyde + CoA + NAD+ <=> Propanoyl-CoA + CO2 + NADH + H+ (R00935, EC 1.2.1.27). Catalysed by malonate-semialdehyde dehydrogenase (acetylating) / methylmalonate-semialdehyde dehydrogenase: 105256787.
* Succinate <=> Succinyl-CoA. GTP + Succinate + CoA <=> GDP + Orthophosphate + Succinyl-CoA (R00432, EC 6.2.1.4). Catalysed by succinyl-CoA synthetase alpha subunit: Scsalpha1 (105256110); succinyl-CoA synthetase beta subunit: ScsbetaG (105249450), ScsbetaA (109610088).
* 2-Hydroxybutanoic acid <=> 2-Oxobutanoate. 2-Hydroxybutanoic acid + NAD+ <=> 2-Oxobutanoate + NADH + H+ (R01000, EC 1.1.1.27). Catalysed by L-lactate dehydrogenase: 105256799, 105256801, 105256803, 105256807.

The pathway described above: Propanoate metabolism - Camponotus floridanus (Florida carpenter ant)
KEGG pathway cfo00640
Class: Metabolism > Carbohydrate metabolism

## Modules complete in this genome
* Malonate semialdehyde pathway, propanoyl-CoA => acetyl-CoA (M00013)
